CMP-3-deoxy-D-manno-octulosonate biosynthesis in Nonlabens ponticola

Class: Nucleotide-sugar biosynthesis. Proteins placed by automatic annotation (unreviewed entries).

Sub-pathway: CMP-3-deoxy-D-manno-octulosonate from 3-deoxy-D-manno-octulosonate and CTP
Step 1 of 1: 3-deoxy-manno-octulosonate cytidylyltransferase (EC 2.7.7.38). Genes: kdsB (EJ995_10355, A0A3S9MZE1)
  3-deoxy-alpha-D-manno-oct-2-ulosonate + CTP = CMP-3-deoxy-beta-D-manno-octulosonate + diphosphate [RHEA:23448]
